Organism: Avicennia marina
Source: MapMan bin assignment (PLAZA 5.0)

Monolignol biosynthesis (34):
MSTRG.513, MSTRG.6305, MSTRG.6220, MSTRG.26, MSTRG.2505, MSTRG.23280, MSTRG.28031, MSTRG.8452, MSTRG.11176, MSTRG.8604, MSTRG.19708, MSTRG.11177, MSTRG.9398, MSTRG.27121, MSTRG.24430, MSTRG.16712, MSTRG.20168, MSTRG.8746, MSTRG.26971, MSTRG.24998, MSTRG.4673, MSTRG.3830, MSTRG.20926, MSTRG.20189, MSTRG.23738,
MSTRG.6273, MSTRG.10739, MSTRG.27733, MSTRG.22717, MSTRG.11192, MSTRG.512, MSTRG.10582, MSTRG.4683, MSTRG.9403

Monolignol conjugation and polymerization (8):
MSTRG.8308, MSTRG.10230, MSTRG.24275, MSTRG.2491, MSTRG.21202, MSTRG.5593, MSTRG.5651, MSTRG.10252

Monolignol glycosylation and deglycosylation (2):
MSTRG.14370, MSTRG.14371

MapMan bin: Cell wall organisation > lignin
Identifier: 21.6
Parent bin: Cell wall organisation
Child terms with annotated genes: Cell wall organisation > lignin > monolignol biosynthesis (34); Cell wall organisation > lignin > monolignol conjugation and polymerization (8); Cell wall organisation > lignin > monolignol glycosylation and deglycosylation (2)
